Type II secretion/Type IV pili in Grimontia hollisae FDAARGOS 111

Genome GCF_001558255.2 (Gammaproteobacteria); 20 of 27 orthologous groups present.

- EpsS, Type II secretion system pilotin AspS/EpsS (COG6003): AL542_RS03865 (WP_005506060.1, 133 aa)
- GspC, Type II secretion system/type IV pili GspC/PulC/PilP protein, contains PDZ domain (COG3031): AL542_RS10425 (WP_005500886.1, 302 aa)
- GspD, Type II/type III secretion systems/type IV pilus secretin GspD/PulD/PilQ/YscC/InvG/EscC/HrcC,GspD/ SctC family (COG1450): AL542_RS07925 (WP_226926536.1, 539 aa), AL542_RS10430 (WP_005500884.1, 671 aa), AL542_RS15880 (WP_005502956.1, 489 aa)
- GspE, Type II secretion system/type IV pilus assembly ATPase GspE/PulE/PilB (COG2804): AL542_RS07475 (WP_005502102.1, 564 aa), AL542_RS07910 (WP_005502250.1, 571 aa), AL542_RS10435 (WP_104439941.1, 499 aa)
- GspF, Type II secretion system/type IV pilus membrane platform protein GspF/PulF/PilC (COG1459): AL542_RS07480 (WP_005502104.1, 407 aa), AL542_RS07905 (WP_005502249.1, 405 aa), AL542_RS10440 (WP_005500880.1, 406 aa)
- GspL, Type II secretion system/type IV pilus alignment protein GspL/PulL/PilM (COG4972): AL542_RS08510 (WP_040528023.1, 311 aa)
- GspM, Type II secretion system/type IV pilus alignment protein GspM/PulM/PilN (COG3166): AL542_RS08505 (WP_040528021.1, 196 aa)
- GspN, Type II secretion system protein GspN/PulN (COG6001): AL542_RS10480 (WP_005500850.1, 249 aa)
- GspO, Type II secretion system/type IV prepilin peptidase GspO/PulO/PilD (COG1989): AL542_RS07485 (WP_005502106.1, 289 aa)
- GspO, Type II secretion system/type IV prepilin peptidase GspO/PulO/PilD (COG2165): AL542_RS06445 (WP_040529212.1, 179 aa), AL542_RS07880 (WP_005502240.1, 250 aa), AL542_RS07885 (WP_005502245.1, 201 aa), AL542_RS07890 (WP_005502246.1, 154 aa), AL542_RS10445 (WP_005500878.1, 145 aa), AL542_RS18780 (WP_005502247.1, 139 aa)
- ComE, Type II secretion system/DNA uptake membrane channel ComE/HofQ (COG4796): AL542_RS08490 (WP_050778522.1, 564 aa)
- PulJ, Type II secretion system protein PulJ/XcpW (COG4795): AL542_RS10460 (WP_005500860.1, 216 aa)
- PilO, Type II secretion system/type IV pilus alignment protein PilO (COG3167): AL542_RS07935 (WP_005502256.1, 218 aa), AL542_RS08500 (WP_005501375.1, 197 aa)
- FimV, Type IV pilus assembly protein FimV (COG3170): AL542_RS05205 (WP_040529166.1, 1266 aa)
- PilA, Type IV pilus major pilin PilA (COG4969): AL542_RS07470 (WP_040528180.1, 142 aa)
- PilE, Type IV pilus minor pilin/pseudopilin PilE (COG4968): AL542_RS06450 (WP_005507023.1, 135 aa)
- PilF, Type IV pilus assembly pilotin PilF, contains TPR repeats (COG3063): AL542_RS03515 (WP_005504720.1, 213 aa), AL542_RS13210 (WP_040528567.1, 250 aa)
- PilT, Type IV pilus retraction ATPase PilT/PilU (COG2805): AL542_RS07140 (WP_040528160.1, 345 aa)
- PilV, Type IV pilus minor pilin/pseudopilin PilV (COG4967): AL542_RS06430 (WP_005507015.1, 144 aa)
- PilW, Type IV pilus minor pilin/pseudopilin PilW (COG4966): AL542_RS06440 (WP_005507020.1, 226 aa)
Not found in this genome: FimT (COG4970), GspS (COG6002), PilJ (COG6004), PilX (COG4726), PilY1 (COG3419), PilX2 (COG6006), PilY2 (COG6005)
